Organism: Pantoea cypripedii. Proteins placed by automatic annotation (unreviewed entries).

Sub-pathway: L-cysteine from L-serine
Step 1 of 2: serine O-acetyltransferase (EC 2.3.1.30). Genes: HA50_19990 (A0A1X1EZN3)
  L-serine + acetyl-CoA = O-acetyl-L-serine + CoA [RHEA:24560]
Step 2 of 2: cysteine synthase (EC 2.5.1.47). Genes: HA50_14000 (A0A1X1EWV0), HA50_13965 (A0A1X1EWV3)
  O-acetyl-L-serine + hydrogen sulfide = L-cysteine + acetate [RHEA:14829]

Pathway: L-cysteine biosynthesis (amino-acid biosynthesis) in Pantoea cypripedii.
